A KEGG organism pathway
Organism: Kribbella sp. CA-293567 (Prokaryotes > Bacteria > Actinomycetota > Kribbella)
Genes are placed on KEGG's reference pathway by orthology. The organism may not use every step.
Only part of this genome's gene assignments is listed here.

Reaction sequence 1 (genes listed for only part of it):
(1) Sulfur-carrier protein => Adenylyl-[sulfur-carrier protein]. Reaction R07459.
(2) Adenylyl-[sulfur-carrier protein] => Thiocarboxy-[sulfur-carrier protein]. Reaction R07461.
(3) New starting compound: Glycine => Iminoglycine. Glycine + Oxygen <=> Iminoglycine + Hydrogen peroxide (R07463, EC 1.4.3.19). Catalysed by glycine oxidase: thiO (OX958_21830).
(4) 1-Deoxy-D-xylulose 5-phosphate + Iminoglycine + Thiocarboxy-[sulfur-carrier protein] => 2-[(2R,5Z)-2-Carboxy-4-methylthiazol-5(2H)-ylidene]ethyl phosphate. 1-Deoxy-D-xylulose 5-phosphate + Iminoglycine + Thiocarboxy-[sulfur-carrier protein] <=> 2-[(2R,5Z)-2-Carboxy-4-methylthiazol-5(2H)-ylidene]ethyl phosphate + Sulfur-carrier protein + 2 H2O (R10247, EC 2.8.1.10). Catalysed by thiazole synthase: OX958_21840.
(5) 2-[(2R,5Z)-2-Carboxy-4-methylthiazol-5(2H)-ylidene]ethyl phosphate => 2-(2-Carboxy-4-methylthiazol-5-yl)ethyl phosphate. Reaction R09977.
(6) New starting compound: Aminoimidazole ribotide => 4-Amino-2-methyl-5-(phosphooxymethyl)pyrimidine. Aminoimidazole ribotide + S-Adenosyl-L-methionine <=> 4-Amino-2-methyl-5-(phosphooxymethyl)pyrimidine + 5'-Deoxyadenosine + L-Methionine + Formate + CO (R03472, EC 4.1.99.17). Catalysed by phosphomethylpyrimidine synthase: thiC (OX958_32245).
(7) 4-Amino-2-methyl-5-(phosphooxymethyl)pyrimidine => 4-Amino-5-hydroxymethyl-2-methylpyrimidine diphosphate. ATP + 4-Amino-2-methyl-5-(phosphooxymethyl)pyrimidine <=> ADP + 4-Amino-5-hydroxymethyl-2-methylpyrimidine diphosphate (R04509, EC 2.7.4.7). Catalysed by hydroxymethylpyrimidine/phosphomethylpyrimidine kinase: thiD (OX958_12705).
(8) 4-Amino-5-hydroxymethyl-2-methylpyrimidine diphosphate + 2-(2-Carboxy-4-methylthiazol-5-yl)ethyl phosphate => Thiamin monophosphate. 4-Amino-5-hydroxymethyl-2-methylpyrimidine diphosphate + 2-(2-Carboxy-4-methylthiazol-5-yl)ethyl phosphate <=> Thiamin monophosphate + Diphosphate + CO2 (R10712, EC 2.5.1.3). Catalysed by thiamine-phosphate pyrophosphorylase: thiE (OX958_21825).
(9) Thiamin monophosphate => Thiamin diphosphate. Reaction R00617.

Reaction sequence 2 (genes listed for only part of it):
(1) 5-(2-Hydroxyethyl)-4-methylthiazole => 4-Methyl-5-(2-phosphooxyethyl)thiazole. Reaction R04448.
(2) New starting compound: 4-Amino-5-hydroxymethyl-2-methylpyrimidine => 4-Amino-2-methyl-5-(phosphooxymethyl)pyrimidine. ATP + 4-Amino-5-hydroxymethyl-2-methylpyrimidine <=> ADP + 4-Amino-2-methyl-5-(phosphooxymethyl)pyrimidine (R03471, EC 2.7.1.49). Catalysed by hydroxymethylpyrimidine/phosphomethylpyrimidine kinase: thiD.
(3) 4-Amino-2-methyl-5-(phosphooxymethyl)pyrimidine => 4-Amino-5-hydroxymethyl-2-methylpyrimidine diphosphate. Reaction R04509 (thiD), as in step 7 of reaction sequence 1.
(4) 4-Amino-5-hydroxymethyl-2-methylpyrimidine diphosphate + 4-Methyl-5-(2-phosphooxyethyl)thiazole => Thiamin monophosphate. 4-Amino-5-hydroxymethyl-2-methylpyrimidine diphosphate + 4-Methyl-5-(2-phosphooxyethyl)thiazole <=> Diphosphate + Thiamin monophosphate (R03223, EC 2.5.1.3). Catalysed by thiamine-phosphate pyrophosphorylase: thiE.

Further reactions:
  Thiamin monophosphate => Thiamine. Thiamin monophosphate + H2O <=> Thiamine + Orthophosphate (R02135, EC 3.1.3.100). Catalysed by ribosome biogenesis GTPase / thiamine phosphate phosphatase: rsgA (OX958_10405), rsgA (OX958_17775).
  Thiamin diphosphate => Thiamin monophosphate. Thiamin diphosphate + H2O <=> Thiamin monophosphate + Orthophosphate (R00615, EC 3.6.1.-). Catalysed by ribosome biogenesis GTPase / thiamine phosphate phosphatase: rsgA.
  D-Glyceraldehyde 3-phosphate + Pyruvate => 1-Deoxy-D-xylulose 5-phosphate. Pyruvate + D-Glyceraldehyde 3-phosphate <=> 1-Deoxy-D-xylulose 5-phosphate + CO2 (R05636, EC 2.2.1.7). Catalysed by 1-deoxy-D-xylulose-5-phosphate synthase: dxs (OX958_19825).

The pathway described above: Thiamine metabolism - Kribbella sp. CA-293567
KEGG pathway kri00730
Class: Metabolism > Metabolism of cofactors and vitamins
